One subsystem of EMBL GEMs Mucilaginibacter gossypiicola Gh 48, a genome-scale metabolic model of Mucilaginibacter gossypiicola Gh 48: 24 reactions and 9 genes.
The model file names no subsystems; reactions are grouped by the subsystem or pathway that their identifiers have in BiGG, VMH, KEGG or MetaCyc, so a group may be only a fragment of its pathway.

1. 1,4-alpha-D-glucan transport via diffusion (extracellular to periplasm) irreversible, EC 2.4.1.161
   1,4-alpha-D-glucan [extracellular space] -> 1,4-alpha-D-glucan [periplasm]

2. Arsenate transporter (extracellular to periplasm)
   Arsenate [extracellular space] <-> Arsenate [periplasm]
   Genes: WP_091209428.1 or WP_091213777.1

3. Benzoate transport via diffusion (extracellular to periplasm)
   Benzoate [extracellular space] <-> Benzoate [periplasm]
   Genes: WP_091209428.1 or WP_091213777.1

4. CHOLS LPAREN ex RPAREN
   Choline sulfate [extracellular space] <-> Choline sulfate [periplasm]
   Genes: WP_091210263.1

5. Deoxyadenosine transport via diffusion (extracellular to periplasm)
   Deoxyadenosine [extracellular space] <-> Deoxyadenosine [periplasm]

6. Deoxycytidine transport via diffusion (extracellular to periplasm)
   Deoxycytidine [extracellular space] <-> Deoxycytidine [periplasm]

7. Fatty acid (dodecanoate) transport via facilitated irreversible diffusion (extracellular to periplasm)
   Dodecanoate (n-C12:0) [extracellular space] -> Dodecanoate (n-C12:0) [periplasm]
   Genes: WP_091214649.1

8. Deoxyuridine transport via diffusion (extracellular to periplasm)
   Deoxyuridine [extracellular space] <-> Deoxyuridine [periplasm]

9. Guanine transport via diffusion (extracellular to periplasm)
   Guanine [extracellular space] <-> Guanine [periplasm]
   Genes: WP_091209428.1 or WP_091213777.1

10. Hexadecanoate transport via facilitated irreversible diffusion (extracellular to periplasm)
   Hexadecanoate (n-C16:0) [extracellular space] -> Hexadecanoate (n-C16:0) [periplasm]
   Genes: WP_091214649.1

11. Hexadecenoate transport via facilitated irreversible diffusion (extracellular to periplasm)
   Hexadecenoate (n-C16:1) [extracellular space] -> Hexadecenoate (n-C16:1) [periplasm]
   Genes: WP_091214649.1

12. 4-hydroxyphenylacetate transport via diffusion (extracellular to periplasm)
   4-Hydroxyphenylacetate [extracellular space] <-> 4-Hydroxyphenylacetate [periplasm]
   Genes: WP_091210092.1

13. KDO(2)-lipid IV A transport via vector (periplasm to extracellular)
   KDO(2)-lipid IV(A) [periplasm] -> KDO(2)-lipid IV(A) [extracellular space]

14. Octadecanoate transport via facilitated irreversible diffusion (extracellular to periplasm)
   Octadecanoate (n-C18:0) [extracellular space] -> Octadecanoate (n-C18:0) [periplasm]
   Genes: WP_091214649.1

15. Octadecenoate (n-C18:1) transport via facilitated irreversible diffusion (extracellular to periplasm)
   Octadecenoate (n-C18:1) [extracellular space] -> Octadecenoate (n-C18:1) [periplasm]
   Genes: WP_091214649.1

16. Oxalate:Formate antiporter (extracellular to periplasm)
   Oxalate [extracellular space] <-> Oxalate [periplasm]
   Genes: WP_091209428.1 or WP_091213777.1

17. Protoheme transport irreversible out via diffusion (periplasm to extracellular)
   Protoheme [periplasm] -> Protoheme [extracellular space]

18. Toluene  outer membrane porin transport
   Toluene [extracellular space] <-> Toluene [periplasm]
   Genes: WP_091209428.1 or WP_091213777.1

19. Tetradecanoate transport via facilitated irreversible diffusion (extracellular to periplasm)
   Tetradecanoate (n-C14:0) [extracellular space] -> Tetradecanoate (n-C14:0) [periplasm]
   Genes: WP_091214649.1

20. Tetradecenoate transport via facilitated irreversible diffusion (extracellular to periplasm)
   Tetradecenoate (n-C14:1) [extracellular space] -> Tetradecenoate (n-C14:1) [periplasm]
   Genes: WP_091214649.1

21. Novobiocin transport via diffusion (extracellular to periplasm)
   Novobiocin [extracellular space] <-> Novobiocin [periplasm]
   Genes: none (spontaneous)

22. Novobiocin transport via TolC system
   H+ [periplasm] + Novobiocin [periplasm] -> H+ [cytosol] + Novobiocin [extracellular space]
   Genes: (WP_091210293.1 and WP_091210761.1 and WP_091218882.1) or (WP_091210761.1 and WP_091211086.1 and WP_091218882.1)

23. Rifampin transport via diffusion (extracellular to periplasm)
   Rifampin [extracellular space] <-> Rifampin [periplasm]
   Genes: none (spontaneous)

24. Rifampin transport via TolC system
   H+ [periplasm] + Rifampin [periplasm] -> H+ [cytosol] + Rifampin [extracellular space]
   Genes: (WP_091210293.1 and WP_091210761.1 and WP_091218882.1) or (WP_091210761.1 and WP_091211086.1 and WP_091218882.1)

Subsystem: Transport, Outer Membrane